Gut microbiome atlas model msp_0590, a genome-scale metabolic model of unclassified Parabacteroides (metagenomic species pangenome msp_0590): subsystems with one or two reactions
The model file names no subsystems; reactions are grouped by the subsystem or pathway that their identifiers have in BiGG, VMH, KEGG or MetaCyc, so a group may be only a fragment of its pathway.

1. Pyrophosphate phosphohydrolase, EC 3.6.1.1
   H2O + PPi => 2 Phosphate + 2 H+  (cytosol)
Subsystem: (aminomethyl)phosphonate degradation

1. pyruvate:NAD+ 2-oxidoreductase (CoA-acetylating), EC 1.2.4.1, 1.8.1.4, 2.3.1.12, 1.2.1.51
   NAD + CoA + Pyruvate => NADH + CO2 + Acetyl-CoA  (cytosol)
Subsystem: pyruvate fermentation to acetate and lactate I

1. Superoxide:superoxide oxidoreductase, EC 1.15.1.1
   2 O2- => O2 + H2O2  (cytosol)
Subsystem: superoxide radicals degradation

1. D-Glucose-1-phosphate phosphohydrolase, EC 3.1.3.10
   H2O + Glucose-1-phosphate => Phosphate + D-Glucose + H+  (cytosol)
Subsystem: glucose and glucose-1-phosphate degradation

1. L-Alanine racemase, EC 5.1.1.1
   L-Alanine <=> D-Alanine  (cytosol)
2. D-AlanineD-Alanine ligase (ADP-forming), EC 6.3.2.4
   ATP + 2 D-Alanine => ADP + Phosphate + H+ + Ala-Ala  (cytosol)
Subsystem: D-Alanine metabolism

1. (S)-3-Hydroxy-3-methylglutaryl-CoA acetoacetate-lyase, EC 4.1.3.4
   HMG-CoA <=> Acetyl-CoA + Acetoacetate  (cytosol)
2. Succinyl-CoA:3-oxo-acid CoA-transferase, EC 2.8.3.5
   Succinyl-CoA + Acetoacetate <=> Succinate + Acetoacetyl-CoA  (cytosol)
Subsystem: Synthesis and degradation of ketone bodies

1. GTP 7,8-8,9-dihydrolase, EC 3.5.4.16
   H2O + GTP => Formate + H+ + 7,8-Dihydroneopterin 3'-triphosphate  (cytosol)
Subsystem: superpathway of chorismate metabolism

1. O-Acetyl-L-homoserine acetate-lyase (adding methanethiol), EC 2.5.1.49, 4.2.99.10
   MTTL + O-Acetyl-L-homoserine => Acetate + L-Methionine + H+  (cytosol)
Subsystem: S-methyl-5-thio-alpha-D-ribose 1-phosphate degradation II

1. D-Glucose:D-fructose oxidoreductase, EC 1.1.99.28
   D-Glucose + D-Fructose => Gluconolactone + Sorbitol  (cytosol)
Subsystem: sorbitol biosynthesis II

1. Propanoate:CoA ligase (AMP-forming), EC 6.2.1.17, 6.2.1.1
   ATP + CoA + H+ + Propionate => PPi + AMP + Propionyl-CoA  (cytosol)
Subsystem: beta-alanine biosynthesis II

1. Phosphoenolpyruvate:glycerone phosphotransferase, EC 2.7.1.121
   Phosphoenolpyruvate + Glycerone => Pyruvate + Glycerone-phosphate  (cytosol)
Subsystem: glycerol degradation V

1. Choline sulfate sulfohydrolase, EC 3.1.6.6
   H2O + Choline sulfate => Sulfate + H+ + Choline  (cytosol)
Subsystem: choline-O-sulfate degradation

1. D-Fructose 6-phosphate:D-glyceraldehyde-3-phosphate glycolaldehyde, EC 2.2.1.1
   D-fructose-6-phosphate + Glyceraldehyde3-phosphate <=> D-Xylulose5-phosphate + D-Erythrose4-phosphate  (cytosol)
2. Sedoheptulose 1,7-bisphosphate D-glyceraldehyde-3-phosphate-lyase, EC 4.1.2.13
   Sedoheptulose 1,7-bisphosphate <=> Glycerone-phosphate + D-Erythrose4-phosphate  (cytosol)
Subsystem: Carbon fixation in photosynthetic organisms

1. D-Arabinose-5-phosphate ketol-isomerase, EC 5.3.1.13
   D-Arabinose5-phosphate <=> D-Ribulose5-phosphate  (cytosol)
Subsystem: superpathway of (Kdo)2-lipid A biosynthesis

1. UDP galactose:undecaprenyl-phosphate galactose phosphotransferase, EC 2.7.8.6
   UDP-galactose + Undecaprenylphosphate <=> UMP + alpha-D-Galactosyl-diphosphoundecaprenol  (cytosol)
Subsystem: succinoglycan biosynthesis

1. D-Gluconate:NAD+ 5-oxidoreductase, EC 1.1.1.69
   NADH + H+ + 5-Dehydrogluconate => NAD + GLCN  (cytosol)
2. D-Gluconate:NADP+ 5-oxidoreductase, EC 1.1.1.69
   NADPH + H+ + 5-Dehydrogluconate => NADP + GLCN  (cytosol)
Subsystem: L-idonate degradation

1. ATP:Sedoheptulose 7-phosphate 1-phosphotransferase, EC 2.7.1.11
   ATP + Sedoheptulose7-phosphate => ADP + Sedoheptulose 1,7-bisphosphate  (cytosol)
Subsystem: sedoheptulose bisphosphate bypass

1. L-Aspartate-4-semialdehyde hydro-lyase (adding pyruvate and, EC 4.2.1.52
   Pyruvate + L-Aspartate4-semialdehyde => 2 H2O + H+ + Dihydrodipicolinate  (cytosol)
Subsystem: L-lysine biosynthesis I

1. 4-Hydroxyphenylacetate:CoA ligase (AMP-forming), EC 6.2.1.30, 6.2.1.-
   ATP + CoA + H+ + 4-Hydroxyphenylacetate => PPi + AMP + 4-Hydroxyphenylacetyl-CoA  (cytosol)
2. 3,4-Dihydroxyphenylethyleneglycol:NAD+ oxidoreductase, EC 1.1.1.1
   NADH + H+ + 3,4-Dihydroxymandelaldehyde => NAD + 3,4-Dihydroxyphenylethyleneglycol  (cytosol)
Subsystem: Tyrosine metabolism

1. 3alpha,7alpha,12alpha-Trihydroxy-5beta-cholanate:NAD+, EC 1.1.1.159
   NADH + H+ + 3alpha,12alpha-Dihydroxy-7-oxo-5beta-cholanate => NAD + Cholate  (cytosol)
Subsystem: glycocholate metabolism (bacteria)

1. Hg:NADP+ oxidoreductase, EC 1.16.1.1
   NADP + Hg => NADPH + H+ + Hg2+  (cytosol)
Subsystem: phenylmercury acetate degradation

1. O3-Acetyl-L-serine acetate-lyase (adding hydrogen sulfide), EC 2.5.1.47
   O-Acetyl-L-serine + Selenide <=> Acetate + H+ + Selenocysteine  (cytosol)
Subsystem: superpathway of seleno-compound metabolism

1. epsilon-Caprolactone lactonohydrolase, EC 3.1.1.17
   H2O + 2-Oxepanone => H+ + 6-Hydroxyhexanoate  (cytosol)
Subsystem: Caprolactam degradation

1. D-threo-2,4-diaminopentanoate:NADP+ oxidoreductase(phosphorylating), EC 1.2.1.12, 1.4.1.12
   H2O + NADP + 2,4-Diaminopentanoate <=> NADPH + NH3 + H+ + 2-Amino-4-oxopentanoate  (cytosol)
Subsystem: D-Arginine and D-ornithine metabolism

1. 3-Ketolactose galactohydrolase, EC 3.2.1.23
   H2O + 3-Ketolactose => beta-D-Glucose + 3-Keto-beta-D-galactose  (cytosol)
Subsystem: lactose degradation II

1. Selenocystathionine L-homocysteine-lyase (deaminating), EC 4.4.1.8
   H2O + Selenocystathionine => NH3 + Pyruvate + Selenohomocysteine  (cytosol)
2. Hydrogen selenide:NADP+ oxidoreductase, EC 1.8.1.-
   3 NADPH + 3 H+ + Selenite => 3 H2O + 3 NADP + Selenide  (cytosol)
Subsystem: Selenocompound metabolism

1. beta-D-Glucosyl-2-coumarinate glucohydrolase, EC 3.2.1.21
   H2O + beta-D-Glucosyl-2-coumarinate => D-Glucose + 2-Coumarinate  (cytosol)
2. S-adenosyl-L-methionine:caffeoyl-CoA 3-O-methyltransferase, EC 2.1.1.104
   S-Adenosyl-L-methionine + 5-Hydroxyferuloyl-CoA <=> S-Adenosyl-homocysteine + H+ + Sinapoyl-CoA  (cytosol)
Subsystem: Phenylpropanoid biosynthesis

1. NADPH:p-benzoquinone oxidoreductase, EC 1.6.5.6, 1.6.5.2
   NADPH + H+ + Chinone => NADP + Quinol  (cytosol)
2. Nitrile aminohydrolase, EC 3.5.5.1
   2 H2O + Cyanobenzene <=> NH3 + Benzoate  (cytosol)
Subsystem: Aminobenzoate degradation

1. Chloroacetic acid halidohydrolase, EC 3.8.1.2, 3.8.1.3
   H2O + Chloroacetic acid <=> H+ + Cl- + Glycolate  (cytosol)
Subsystem: Chlorocyclohexane and chlorobenzene degradation

1. N-Isopropylammelide isopropylaminohydrolase, EC 3.5.99.4
   Cyanuric acid + 2-Propanamine => H2O + H+ + N-Isopropylammelide  (cytosol)
2. N-isopropylammelide isopropylaminohydrolase, EC 3.5.99.4
   NH3 + Cyanuric acid => H2O + H+ + Ammelide  (cytosol)
Subsystem: Atrazine degradation

1. UDP-N-acetyl-D-mannosamine:N-acetyl-beta-D-, EC 2.4.1.187
   UDP-N-acetyl-D-mannosamine + Undecaprenyl diphospho N-acetyl-glucosamine <=> UDP + N-Acetyl-beta-D-mannosaminyl-1,4-N-acetyl-D- glucosaminyldiphosphoundecaprenol  (cytosol)
Subsystem: poly(ribitol phosphate) wall teichoic acid biosynthesis I (B. subtilis)

1. (S)-3-Hydroxybutanoyl-CoA:NADP+ oxidoreductase, EC 1.1.1.157
   NADPH + H+ + Acetoacetyl-CoA => NADP + 3-Hydroxybutanoyl-CoA  (cytosol)
Subsystem: acetyl-CoA fermentation to butanoate II

1. FMNH2:NAD+ oxidoreductase, EC 1.5.1.29
   NADH + FMN + H+ => NAD + FMNH2  (cytosol)
2. FMNH2:NADP+ oxidoreductase, EC 1.5.1.29
   NADPH + FMN + H+ => NADP + FMNH2  (cytosol)
Subsystem: Butirosin and neomycin biosynthesis

1. ADP:D-glucose 6-phosphotransferase, EC 2.7.1.147
   ADP + D-Glucose => AMP + D-glucose-6-phosphate  (cytosol)
Subsystem: glycolysis V (Pyrococcus)

1. Aldehyde:NAD+ oxidoreductase, EC 1.2.1.3
   H2O + NAD + Perillaldehyde => NADH + 2 H+ + Perillic acid  (cytosol)
Subsystem: Limonene and pinene degradation

1. sedoheptulose-7-phosphate:D-glyceraldehyde-3-phosphate, EC 2.2.1.1
   ribose-5-phosphate + Aminofructose 6-phosphate => Sedoheptulose7-phosphate + Iminoerythrose 4-phosphate  (cytosol)
Subsystem: Biosynthesis of ansamycins

1. alcohol:NAD+ oxidoreductase, EC 1.1.1.1
   NADH + H+ + 1-Naphthaldehyde => NAD + 1-Naphthalenemethanol  (cytosol)
2. alcohol:NAD+ oxidoreductase, EC 1.1.1.1
   NADH + H+ + 2-Naphthaldehyde => NAD + (2-Naphthyl)methanol  (cytosol)
Subsystem: Naphthalene degradation

1. 1,2-Dihydronaphthalene-1,2-diol dehydrogenase, EC 1.3.1.20
   NADP + 1,2-Dihydronaphthalene-1,2-diol => NADPH + H+ + 1,2-Naphthalenediol  (cytosol)
Subsystem: Metabolism of xenobiotics by cytochrome P450

1. Glutathione: 5-HPETE oxidoreductase, EC 1.11.1.9
   2 GSH + 5(S)-HPETE => H2O + Oxidized glutathione + 5-HETE  (cytosol)
2. Glutathione: 15-HPETE oxidoreductase, EC 1.11.1.9
   2 GSH + 15(S)-HPETE => H2O + Oxidized glutathione + 15(S)-HETE  (cytosol)
Subsystem: Arachidonic acid metabolism

1. rxn04865, EC 1.1.1.271
   GDP-4-dehydro-D-rhamnose <=> GDP-4-keto-6-L-deoxygalactose  (cytosol)
Subsystem: colanic acid building blocks biosynthesis

1. fatty-acid--CoA ligase (tetradecanoate), EC 6.2.1.3
   ATP + CoA + H+ + Myristic acid => PPi + AMP + Myristoyl-CoA  (cytosol)
Subsystem: long-chain fatty acid activation

1. GDPmannose:dolichyl-phosphate O-beta-D-mannosyltransferase, EC 2.4.1.83
   GDP-mannose + Dolichyl phosphate <=> GDP + Dolichyl phosphate D-mannose  (cytosol)
Subsystem: N-Glycan biosynthesis

1. (3R)-3-Hydroxyacyl-CoA:NADP+ oxidoreductase, EC 1.1.1.36
   NADPH + H+ + 3-Oxoacyl-CoA => NADP + (R)-3-Hydroxyacyl-CoA  (cytosol)
Subsystem: Fatty acid elongation

1. rxn06663, EC 1.1.1.101
   NADPH + H+ + O-Alkylglycerone phosphate => NADP + 1-Alkyl-sn-glycero-3-phosphate  (cytosol)
2. Acetyl-CoA:1-alkyl-sn-glycero-3-phosphate 2-O-acetyltransferase, EC 2.3.1.51
   Acyl-CoA + 1-Alkyl-sn-glycero-3-phosphate => CoA + 2-Acyl-1-alkyl-sn-glycero-3-phosphate  (cytosol)
Subsystem: Ether lipid metabolism

1. N-Acetyl-D-galactosaminyl-(N-acetylneuraminyl)-D-galactosyl-D-, EC 3.2.1.52
   H2O + GM2 => N-Acetyl-D-chondrosamine + GM3  (cytosol)
Subsystem: Glycosphingolipid biosynthesis - ganglio series

1. S-adenosyl-L-methionine:methylarsonite As-methyltransferase, EC 2.1.1.137
   S-Adenosyl-L-methionine + Methylarsonite <=> S-Adenosyl-homocysteine + 2 H+ + Cacodylate  (cytosol)
Subsystem: arsenate detoxification I (glutaredoxin)

1. rxn07456, EC 6.3.5.5
   2 ATP + NH3 + H2CO3 => 2 ADP + Phosphate + H+ + Carbamoylphosphate  (cytosol)
Subsystem: UREA CYCLE

1. D-Ala-D-Ala dipeptidase, EC 3.4.13.22, 3.4.17.14
   H2O + Ala-Ala <=> 2 D-Alanine  (cytosol)
Subsystem: vancomycin resistance I

1. rxn07573, EC 1.1.1.-
   NADPH + H+ + 3-Oxostearoyl-CoA => NADP + 3-Hydroxystearoyl-CoA  (cytosol)
Subsystem: Biosynthesis of unsaturated fatty acids

1. phenylacetonitrile aminohydrolase, EC 3.5.5.1
   NH3 + PACT => 2 H2O + H+ + Benzyl cyanide  (cytosol)
Subsystem: Styrene degradation

1. UDP-N-acetylglucosamine:undecaprenylphosphate N-acetylglucosamine -1-phosphate transferase, EC 2.7.8.33
   UDP-N-acetylglucosamine + Undecaprenylphosphate <=> UMP + Undecaprenyl diphospho N-acetyl-glucosamine  (cytosol)
Subsystem: enterobacterial common antigen biosynthesis

1. 2-Oxogluterate dehydrogenase, EC 1.2.4.2, 1.8.1.4, 2.3.1.61
   NAD + CoA + 2-Oxoglutarate => NADH + CO2 + Succinyl-CoA  (cytosol)
Subsystem: superpathway of cytosolic glycolysis (plants), pyruvate dehydrogenase and TCA cycle

1. Spermidine acetyltransferase, EC 2.3.1.57
   Acetyl-CoA + Spermidine => CoA + H+ + N1-Acetylspermidine  (cytosol)
Subsystem: spermine and spermidine degradation I

1. stearoyl-glycerol-3-phosphate O-acyltransferase, EC 2.3.1.15
   Glycerol-3-phosphate + strcoa => CoA + 1-octadecanoyl-sn-glycerol 3-phosphate  (cytosol)
Subsystem: superpathway of phospholipid biosynthesis I (bacteria)

1. beta-D-glucuronoside glucuronosohydrolase, EC 3.2.1.31
   H2O + Luteolin 7-O-[beta-D-glucuronosyl-(1->2)-beta-D-glucuronide]-4'-O-beta-D- glucuronide => Glucuronate + Luteolin 7-O-beta-D-diglucuronide  (cytosol)
Subsystem: Flavone and flavonol biosynthesis

1. S-sulfanylglutathione:oxygen oxidoreductase, EC 1.13.11.18
   H2O + O2 + S-Sulfanylglutathione => GSH + Sulfite  (cytosol)
Subsystem: sulfide oxidation III (persulfide dioxygenase)

1. ATP synthase (four protons for one ATP) (periplasm), EC 3.6.3.14, 7.1.2.2
   ADP [cytosol] + Phosphate [cytosol] + 4 H+ [extracellularC] => H2O [cytosol] + ATP [cytosol] + 3 H+ [cytosol]
Subsystem: ATP biosynthesis

1. 4-Methyl-2-oxopentanoate:NAD+ oxidoreductase, EC 1.2.1.25
   ADP + Phosphate + Isovaleryl-CoA => ATP + CoA + Isovaleric acid  (cytosol)
Subsystem: L-leucine degradation I